MapMan bin: RNA biosynthesis > RNA polymerase II-dependent transcription > transcription co-activation > MEDIATOR complex > tail module > component MED16
Species: Cardamine hirsuta
Database: MapMan bin assignment (PLAZA 5.0)
Identifier: 15.3.4.4.3.6
Parent bin: RNA biosynthesis > RNA polymerase II-dependent transcription > transcription co-activation > MEDIATOR complex > tail module

Genes assigned to this bin (1):
- CARHR252610
